Nutrient uptake > sulfur assimilation > sulfate assimilation > adenosine phosphosulfate kinase (APK)
Prasinoderma coloniale, MapMan bin assignment (PLAZA 5.0)

Identifier: 25.2.1.2
Parent bin: Nutrient uptake > sulfur assimilation > sulfate assimilation

Genes assigned to this bin (1):
- PRCOL_00000153
